Fatty acid biosynthesis in Desulforamulus reducens MI-1

Class: Lipid metabolism. Proteins placed by automatic annotation (unreviewed entries).

Member: beta-ketoacyl-[acyl-carrier-protein] synthase III (EC 2.3.1.180); branched-chain beta-ketoacyl-[acyl-carrier-protein] synthase (EC 2.3.1.300). Genes: fabH (Dred_2075, A4J689)
  malonyl-[ACP] + acetyl-CoA + H(+) = 3-oxobutanoyl-[ACP] + CO2 + CoA [RHEA:12080]
  2-methylpropanoyl-CoA + malonyl-[ACP] + H(+) = 4-methyl-3-oxopentanoyl-[ACP] + CO2 + CoA [RHEA:42268]
  3-methylbutanoyl-CoA + malonyl-[ACP] + H(+) = 5-methyl-3-oxohexanoyl-[ACP] + CO2 + CoA [RHEA:42272]
  (2S)-2-methylbutanoyl-CoA + malonyl-[ACP] + H(+) = (4S)-4-methyl-3-oxohexanoyl-[ACP] + CO2 + CoA [RHEA:42276]
Member: 3-oxoacyl-[acyl-carrier-protein] reductase (EC 1.1.1.100). Genes: Dred_2072 (A4J686)
  a (3R)-hydroxyacyl-[ACP] + NADP(+) = a 3-oxoacyl-[ACP] + NADPH + H(+) [RHEA:17397]
Member: beta-ketoacyl-[acyl-carrier-protein] synthase I (EC 2.3.1.41); beta-ketoacyl-[acyl-carrier-protein] synthase II (EC 2.3.1.179). Genes: Dred_2070 (A4J684)
  a fatty acyl-[ACP] + malonyl-[ACP] + H(+) = a 3-oxoacyl-[ACP] + holo-[ACP] + CO2 [RHEA:22836]
  (9Z)-hexadecenoyl-[ACP] + malonyl-[ACP] + H(+) = 3-oxo-(11Z)-octadecenoyl-[ACP] + holo-[ACP] + CO2 [RHEA:55040]
Other members. Genes: Dred_1064 (A4J3E6), acpP (Dred_2071, A4J685)
